A KEGG organism pathway
Organism: Aricia agestis (brown argus) (Eukaryotes > Animals > Insects > Lepidoptera)
Derived from the reference map by orthology, which does not show that the pathway is active here.

Reaction sequence 1:
Step 1: L-Tyrosine <=> 3-(4-Hydroxyphenyl)pyruvate. L-Tyrosine + 2-Oxoglutarate <=> 3-(4-Hydroxyphenyl)pyruvate + L-Glutamate (R00734, EC 2.6.1.1, 2.6.1.5). Catalysed by tyrosine aminotransferase: Tat (121740383); aspartate aminotransferase, cytoplasmic: Got1 (121729751); aspartate aminotransferase, mitochondrial: Got2 (121739131).
Step 2: 3-(4-Hydroxyphenyl)pyruvate => Homogentisate. 3-(4-Hydroxyphenyl)pyruvate + Oxygen <=> Homogentisate + CO2 (R02521, EC 1.13.11.27). Catalysed by 4-hydroxyphenylpyruvate dioxygenase: 121733066, 121733337.
Step 3: Homogentisate => 4-Maleylacetoacetate. Homogentisate + Oxygen <=> 4-Maleylacetoacetate (R02519, EC 1.13.11.5). Catalysed by homogentisate 1,2-dioxygenase: hgo (121735567).
Step 4: 4-Maleylacetoacetate <=> 4-Fumarylacetoacetate (R03181, EC 5.2.1.2). Catalysed by maleylacetoacetate isomerase: GSTz1 (121725908), GSTz2 (121729676).
Step 5: 4-Fumarylacetoacetate => Acetoacetate + Fumarate. Acetoacetate + Fumarate <=> 4-Fumarylacetoacetate + H2O (R01364, EC 3.7.1.2). Catalysed by fumarylacetoacetase: Faa (121735448).

Reaction sequence 2 (genes listed for only part of it):
Step 1: L-Tyrosine => 3,4-Dihydroxy-L-phenylalanine. L-Tyrosine + Oxygen <=> 3,4-Dihydroxy-L-phenylalanine + H2O (R00731, EC 1.14.18.1). Catalysed by tyrosinase: 121727540. Alternatively: Tetrahydrobiopterin + L-Tyrosine + Oxygen <=> 3,4-Dihydroxy-L-phenylalanine + Dihydrobiopterin + H2O (R01815, EC 1.14.16.2). Catalysed by tyrosine 3-monooxygenase: ple (121739502).
Step 2: 3,4-Dihydroxy-L-phenylalanine => Dopamine. 3,4-Dihydroxy-L-phenylalanine <=> Dopamine + CO2 (R02080, EC 4.1.1.28). Catalysed by aromatic-L-amino-acid/L-tryptophan decarboxylase: 121731215, 121731811, 121732177.
Step 3: Dopamine => L-Noradrenaline. Dopamine + 2 Ascorbate + Oxygen <=> L-Noradrenaline + 2 Monodehydroascorbate + H2O (R02535, EC 1.14.17.1). Catalysed by dopamine beta-monooxygenase: Tbh (121733157).
Step 4: L-Noradrenaline => L-Adrenaline. Reaction R02533. No gene is listed for this step.

Further reactions:
  L-Dopachrome <=> 5,6-Dihydroxyindole-2-carboxylate (R03673, EC 5.3.3.12). Catalysed by dopachrome tautomerase: Y-fb (121736376).
  L-Tyrosine => Tyramine. L-Tyrosine <=> Tyramine + CO2 (R00736, EC 4.1.1.28). Catalysed by aromatic-L-amino-acid/L-tryptophan decarboxylase: 121731215, 121731811, 121732177.
  Tyramine => 4-Hydroxyphenylacetaldehyde. Tyramine + H2O + Oxygen <=> 4-Hydroxyphenylacetaldehyde + Ammonia + Hydrogen peroxide (R02382, EC 1.4.3.4). Catalysed by monoamine oxidase: shps (121730356).
  3-(4-Hydroxyphenyl)pyruvate <=> 2-Hydroxy-3-(4-hydroxyphenyl)propenoate (R03342, EC 5.3.2.1). Catalysed by phenylpyruvate tautomerase: Mif (121727734), 121738803.
  Dopamine => 3,4-Dihydroxyphenylacetaldehyde. Dopamine + H2O + Oxygen <=> 3,4-Dihydroxyphenylacetaldehyde + Ammonia + Hydrogen peroxide (R04300, EC 1.4.3.4). Catalysed by monoamine oxidase: shps.
  3-Methoxytyramine => 3-Methoxy-4-hydroxyphenylacetaldehyde. 3-Methoxytyramine + H2O + Oxygen <=> 3-Methoxy-4-hydroxyphenylacetaldehyde + Hydrogen peroxide + Ammonia (R04890, EC 1.4.3.4). Catalysed by monoamine oxidase: shps.
  L-Noradrenaline => 3,4-Dihydroxymandelaldehyde. L-Noradrenaline + H2O + Oxygen <=> 3,4-Dihydroxymandelaldehyde + Ammonia + Hydrogen peroxide (R02532, EC 1.4.3.4). Catalysed by monoamine oxidase: shps.
  L-Normetanephrine => 3-Methoxy-4-hydroxyphenylglycolaldehyde. L-Normetanephrine + H2O + Oxygen <=> 3-Methoxy-4-hydroxyphenylglycolaldehyde + Ammonia + Hydrogen peroxide (R04893, EC 1.4.3.4). Catalysed by monoamine oxidase: shps.
  L-Adrenaline => 3,4-Dihydroxymandelaldehyde. L-Adrenaline + H2O + Oxygen <=> 3,4-Dihydroxymandelaldehyde + Methylamine + Hydrogen peroxide (R02919, EC 1.4.3.4). Catalysed by monoamine oxidase: shps.
  L-Metanephrine => 3-Methoxy-4-hydroxyphenylglycolaldehyde. L-Metanephrine + H2O + Oxygen <=> 3-Methoxy-4-hydroxyphenylglycolaldehyde + Hydrogen peroxide + Methylamine (R04894, EC 1.4.3.4). Catalysed by monoamine oxidase: shps.
  3,4-Dihydroxyphenylethyleneglycol <=> 3,4-Dihydroxymandelaldehyde. 3,4-Dihydroxyphenylethyleneglycol + NAD+ <=> 3,4-Dihydroxymandelaldehyde + NADH + H+ (R04880, EC 1.1.1.1). Catalysed by S-(hydroxymethyl)glutathione dehydrogenase / alcohol dehydrogenase: Fdh (121739111).

Other genes on the map:
  Tdc2 (121732095): tyrosine decarboxylase [K22329; EC 4.1.1.25]

Name of this pathway: Tyrosine metabolism - Aricia agestis (brown argus)
KEGG pathway aage00350
Class: Metabolism > Amino acid metabolism

Modules complete in this genome:
  Tyrosine degradation, tyrosine => homogentisate (M00044)
